A KEGG organism pathway
Organism: Candidatus Blochmannia vicinus (nom. nud.) (Prokaryotes > Bacteria > Enterobacteria > Blochmanniella)
Genes are placed on KEGG's reference pathway by orthology. The organism may not use every step.

[Reaction sequence 1]
1. Pyruvate + Thiamin diphosphate => 2-(alpha-Hydroxyethyl)thiamine diphosphate. Pyruvate + Thiamin diphosphate <=> 2-(alpha-Hydroxyethyl)thiamine diphosphate + CO2 (R00014, EC 1.2.4.1). Catalysed by pyruvate dehydrogenase E1 component: aceE (M9408_02355).
2. 2-(alpha-Hydroxyethyl)thiamine diphosphate + Enzyme N6-(lipoyl)lysine <=> [Dihydrolipoyllysine-residue acetyltransferase] S-acetyldihydrolipoyllysine + Thiamin diphosphate (R03270, EC 1.2.4.1). Catalysed by pyruvate dehydrogenase E1 component: aceE.
3. [Dihydrolipoyllysine-residue acetyltransferase] S-acetyldihydrolipoyllysine <=> Acetyl-CoA + Enzyme N6-(dihydrolipoyl)lysine. Acetyl-CoA + Enzyme N6-(dihydrolipoyl)lysine <=> CoA + [Dihydrolipoyllysine-residue acetyltransferase] S-acetyldihydrolipoyllysine (R02569, EC 2.3.1.12). Catalysed by pyruvate dehydrogenase E2 component (dihydrolipoyllysine-residue acetyltransferase): aceF (M9408_02350).
* Alternative to steps 1-3: Pyruvate => Acetyl-CoA. Pyruvate + CoA + NAD+ <=> Acetyl-CoA + CO2 + NADH + H+ (R00209, EC 1.2.1.104). Catalysed by pyruvate dehydrogenase E1 component: aceE; dihydrolipoyl dehydrogenase: lpdA (M9408_02345); pyruvate dehydrogenase E2 component (dihydrolipoyllysine-residue acetyltransferase): aceF.
4. Enzyme N6-(dihydrolipoyl)lysine <=> Enzyme N6-(lipoyl)lysine. Enzyme N6-(dihydrolipoyl)lysine + NAD+ <=> Enzyme N6-(lipoyl)lysine + NADH + H+ (R07618, EC 1.8.1.4). Catalysed by dihydrolipoyl dehydrogenase: lpdA.

[Further reactions]
* Phosphoenolpyruvate => Pyruvate. ATP + Pyruvate <=> ADP + Phosphoenolpyruvate (R00200, EC 2.7.1.40). Catalysed by pyruvate kinase: pyk (M9408_00600).
* Acetyl-CoA => Malonyl-CoA. ATP + Acetyl-CoA + HCO3- <=> ADP + Orthophosphate + Malonyl-CoA (R00742, EC 6.4.1.2). Catalysed by acetyl-CoA carboxylase, biotin carboxylase subunit: accC (M9408_03065); acetyl-CoA carboxylase carboxyl transferase subunit alpha: accA (M9408_03045); acetyl-CoA carboxylase carboxyl transferase subunit beta: accD (M9408_00830); acetyl-CoA carboxylase biotin carboxyl carrier protein: accB (M9408_03070).
* Acetyl-CoA => alpha-Isopropylmalate. alpha-Isopropylmalate + CoA <=> Acetyl-CoA + 3-Methyl-2-oxobutanoic acid + H2O (R01213, EC 2.3.3.13). Catalysed by 2-isopropylmalate synthase: leuA (M9408_02245).
* Phosphoenolpyruvate => Pyruvate. Nucleoside triphosphate + Pyruvate <=> NDP + Phosphoenolpyruvate (R02320, EC 2.7.1.40). Catalysed by pyruvate kinase: pyk.
* (S)-Malate <=> Fumarate. (S)-Malate <=> Fumarate + H2O (R01082, EC 4.2.1.2). Catalysed by fumarate hydratase, class II: fumC (M9408_00195).
* (S)-Malate <=> Oxaloacetate. (S)-Malate + FAD <=> Oxaloacetate + FADH2 (R01257, EC 1.1.5.4). Catalysed by malate dehydrogenase (quinone): mqo (M9408_01010).
* (R)-S-Lactoylglutathione => (R)-Lactate. (R)-S-Lactoylglutathione + H2O <=> Glutathione + (R)-Lactate (R01736, EC 3.1.2.6). Catalysed by hydroxyacylglutathione hydrolase: M9408_00450, gloB (M9408_02715).

[Compounds on the reference map, across all species]
Pyruvate; Acetyl-CoA; Acetate; Oxaloacetate; Succinate; Formate; Thiamin diphosphate; Phosphoenolpyruvate; Malonyl-CoA; Acetaldehyde; Fumarate; (S)-Malate; (S)-Lactate; Acetyl phosphate; (R)-Lactate; Acetoacetyl-CoA; (S)-Lactaldehyde; Ethanol; Methylglyoxal; (R)-Lactaldehyde; (R)-2-Hydroxybutane-1,2,4-tricarboxylate; (R)-2-Ethylmalate; alpha-Isopropylmalate; Acetylenedicarboxylate; (R)-S-Lactoylglutathione; 2-Hydroxyethylenedicarboxylate; 2-(alpha-Hydroxyethyl)thiamine diphosphate; Acetyl adenylate; 2-Propylmalate; Enzyme N6-(lipoyl)lysine; Enzyme N6-(dihydrolipoyl)lysine; [Dihydrolipoyllysine-residue acetyltransferase] S-acetyldihydrolipoyllysine

This pathway is Pyruvate metabolism - Candidatus Blochmannia vicinus (nom. nud.).
KEGG pathway bvx00620
Class: Metabolism > Carbohydrate metabolism

[Modules complete in this genome]
* Pyruvate oxidation, pyruvate => acetyl-CoA (M00307)

[Related pathways]
* Glycolysis / Gluconeogenesis; Citrate cycle (TCA cycle); Fatty acid biosynthesis; Alanine, aspartate and glutamate metabolism; Glycine, serine and threonine metabolism; Valine, leucine and isoleucine biosynthesis; Lysine biosynthesis; Glyoxylate and dicarboxylate metabolism; Propanoate metabolism; Butanoate metabolism
